Organism: Capsicum annuum
Source: CannuumCyc enzyme list, placed on PMN pathways by enzyme name (computationally predicted pathway/genome database)

Steps:
1. β-carotene + dioxygen + 2 reduced ferredoxin [iron-sulfur] cluster + 2 H+ => β-cryptoxanthin + H2O + 2 oxidized ferredoxin [iron-sulfur] cluster (EC 1.14.99.-)
   enzyme: Beta-carotene 3-hydroxylase, encoded by CA03g25820, CA06g05750
2. β-cryptoxanthin + dioxygen + 2 reduced ferredoxin [iron-sulfur] cluster + 2 H+ => zeaxanthin + H2O + 2 oxidized ferredoxin [iron-sulfur] cluster (EC 1.14.99.-)
   no enzyme is linked to this step in the database

Genes (2): CA03g25820, CA06g05750

The pathway described above is: zeaxanthin biosynthesis

Identifier: PWY-5944
Pathway class: C40 Carotenoid Biosynthesis
Part of: superpathway of carotenoid biosynthesis in plants
Linked pathways: β-carotene -> β-carotene biosynthesis
Evidence in the reference record: computational

Summary (from the reference record of this pathway):
General information: Carotenoids with cyclic ends are integral constituents of plants, algae and cyanobacteria photosynthetic reaction centers. Animals, including humans, cannot synthesize carotenoids, although they are an essential source of retinoids and vitamin A. These isoprenoids pigments are lipid-soluble and are involved in a variety of functions including: protection against photooxidative stress through energy-dissipation of excess light absorbed by the antenna pigments; light-harvest for photosynthesis; the prominent lutein, as well as zeaxanthin, are involved in the reduction of cataract and macular degeneration; others are exploited as coloring agents in flowers and fruits to attract pollinators (and in industry as food colorant) and agents of seed dispersal; finally they are precursors for the plant growth hormone abscisic acid and vitamin A (for a succinct review of the applications of carotenoids, see [PMID 15012246]). Carotenoids are C40 isoprenoids which consist of eight isoprene units and can be divided in two major groups: carotene and xanthophylls. Carotenes are linear or cyclized hydrocarbons such as lycopene, α-carotene and β-carotene. Xanthophylls are oxygenated derivatives (epoxy, keto or hydroxyl groups) of carotenes; for example: lutein, zeaxanthin. The carotenoid composition varies from species to species; the concentration and composition of xanthophylls are affected by light intensity and the accumulation of specific carotenoids in fruit and flower chromoplasts is a highly, developmentally regulated process [PMID 12232210, 8485401]. Important carotenoids variations are observed during fruit ripening (for review, see [PMID 10205893]). Higher plant chloroplasts typically accumulate lutein, β-carotene, violaxanthin and neoxanthin in the thylakoid membrane-bound photosystems [PMID 1885603]. β-Carotene is generally found in the reaction center where it plays a critical photoprotective role by quenching triplet chlorophyll and singlet oxygen, and can undergo rapid degradation during photooxidation. Adjacent to the reaction centers, in the core complex proteins, β-carotene and lutein can be found [PMID 1885603, 8444169]. Finally, the surrounding antenna complexes contain xanthophylls (lutein, violaxanthin and neoxanthin) [PMID 1885603, 8444169]. In the chromoplasts of ripening fruits and flower petals, and in the chloroplasts of senescing leaves, the carotenoids are found in membranes or in oil bodies or other structures within the stroma. This pathway: Carotenes are oxygenated in various ways (hydroxylation, epoxydation, de-epoxidation) to form xanthophylls which comprise most of the carotenoid pigments in the thylakoid membranes. Hydroxylations play an important role in the oxygenation of carotenes and are catalyzed by hydroxylases acting specifically onto β or ε rings. It has been postulated that the regulation of ε-cyclase, possibly through control of gene expression, determines xanthophylls composition in leaves and other plant tissues, since its products (δ-carotene) is destined to the α-carotene branch [PMID 10205893]. Zeaxanthin is one of the most common carotenoid alcohols found in nature. It is the pigment that gives corn, saffron, and many other plants their characteristic color. Zeaxanthin breaks down to form picrocrocin and safranal, which are responsible for the taste and aroma of saffron.
